Organism: Halapricum desulfuricans. Proteins placed by automatic annotation (unreviewed entries).

Sub-pathway: GMP from XMP (L-Gln route)
Step 1 of 1: GMP synthase (glutamine-hydrolyzing) (EC 6.3.5.2). Genes: guaA2 (HSR122_0971, A0A897N739), guaA (HSR122_0394, A0A897N950), guaA (HSEST_0461, A0A897NHT6), guaA4 (HSEST_2472, A0A897NSZ8)
  XMP + L-glutamine + ATP + H2O = GMP + L-glutamate + AMP + diphosphate + 2 H(+) [RHEA:11680]

Pathway: GMP biosynthesis (purine metabolism) in Halapricum desulfuricans.
